Organism: Zea mays
Source: MapMan bin assignment (MapMan store resource 537)

Genes assigned to this bin (1):
- LOC100382637 (M1 family metallopeptidase)

MapMan bin: Protein homeostasis > proteolysis > metallopeptidase activities > aminopeptidase activities > M1-class aminopeptidase activities > leucyl aminopeptidase
Identifier: 19.4.5.6.4.1
Parent bin: Protein homeostasis > proteolysis > metallopeptidase activities > aminopeptidase activities > M1-class aminopeptidase activities
